Organism: Erigeron canadensis
Source: MapMan bin assignment (PLAZA 5.0)

Glucan, water dikinase (3):
ECA246G1742, ECA233G2601, ECA234G4650

Phosphoglucan, water dikinase (1):
ECA248G1402

Dikinase regulator (1):
ECA232G3530

MapMan bin: Carbohydrate metabolism > starch metabolism > degradation > phosphorylation
Identifier: 3.2.3.1
Parent bin: Carbohydrate metabolism > starch metabolism > degradation
Child terms with annotated genes: Carbohydrate metabolism > starch metabolism > degradation > phosphorylation > glucan, water dikinase (GWD) (3); Carbohydrate metabolism > starch metabolism > degradation > phosphorylation > phosphoglucan, water dikinase (PWD) (1); Carbohydrate metabolism > starch metabolism > degradation > phosphorylation > dikinase regulator (ESV1) (1)
